A KEGG organism pathway
Organism: Homarus americanus (American lobster) (Eukaryotes > Animals > other Arthropods > Crustaceans)
Projected from a reference pathway through KEGG orthologs, so not all of it need apply to this organism.

Genes:
  Dhc64C (121878148): dynein heavy chain, cytoplasmic-like isoform X1 [K10413]
  btv (121865771): cytoplasmic dynein 2 heavy chain 1-like isoform X1 [K10414]
  121853454: LOW QUALITY PROTEIN: cytoplasmic dynein 1 intermediate chain 2-like [K10415]
  121853526: cytoplasmic dynein 1 intermediate chain-like isoform X1 [K10415]
  Dlic (121867984): cytoplasmic dynein 1 light intermediate chain 2-like isoform X1 [K10416]
  121873328: LOW QUALITY PROTEIN: cytoplasmic dynein 2 light intermediate chain 1-like [K10417]
  121873228: dynein light chain 1, cytoplasmic isoform X1 [K10418]
  robl (121874572): dynein light chain roadblock-type 2-like [K10419]
  Dlc90F (121874892): dynein light chain Tctex-type 1-like [K10420]
  121854113: dynein axonemal heavy chain 2-like [K10408]
  121854272: dynein axonemal heavy chain 7-like isoform X1 [K10408]
  Dhc36C (121855072): LOW QUALITY PROTEIN: dynein axonemal heavy chain 7-like [K10408]
  121869635: uncharacterized protein LOC121869635 [K10408]
  Dhc1 (121877743): dynein axonemal heavy chain 5-like [K10408]
  Dhc93AB (121877745): LOW QUALITY PROTEIN: dynein beta chain, ciliary-like [K10408]
  121858548: dynein intermediate chain 2, ciliary-like [K10409]
  121868197: dynein intermediate chain 2, ciliary-like [K10409]
  121868693: dynein axonemal intermediate chain 1-like [K10409]
  121873170: dynein axonemal intermediate chain 1-like [K10409]
  121874159: dynein axonemal intermediate chain 1-like [K10409]
  121874828: dynein axonemal intermediate chain 2-like [K11143]
  121876015: dynein axonemal intermediate chain 4-like [K24723]
  Dnali1 (121854319): 33 kDa inner dynein arm light chain, axonemal-like [K10410]
  121857805: axonemal dynein light intermediate polypeptide 1-like isoform X1 [K10410]
  ODA-Dnal1 (121854705): dynein axonemal light chain 1-like isoform X1 [K10411]
  121873697: dynein axonemal light chain 4-like [K10412]
  121862869: dynactin subunit 1-like isoform X1 [K04648]
  DCTN2-p50 (121859511): dynactin subunit 2-like [K10424]
  DCTN3-p24 (121872561): uncharacterized protein LOC121872561 [K10425]
  DCTN4-p62 (121853301): dynactin subunit 4-like [K10426]
  DCTN5-p25 (121879206): dynactin subunit 5-like [K10427]
  DCTN6-p27 (121868552): dynactin subunit 6-like [K10428]
  Arp1 (121874711): beta-centractin isoform X1 [K16575]
  Arp10 (121870731): actin-related protein 10-like [K16576]
  cpa (121867489): F-actin-capping protein subunit alpha-like [K10364]
  cpb (121877038): F-actin-capping protein subunit beta [K10365]
  121869625: bicaudal D-related protein homolog isoform X1 [K16756]
  hook (121876791): protein Hook homolog 3-like isoform X1 [K16536]
  121860727: tubulin alpha-1C chain-like isoform X1 [K07374]
  121860756: tubulin alpha-1C chain-like isoform X1 [K07374]
  121861002: tubulin alpha chain-like isoform X1 [K07374]
  121861466: tubulin alpha-8 chain-like [K07374]
  121863283: tubulin alpha-3 chain-like [K07374]
  121863287: tubulin alpha-3 chain-like [K07374]
  121864020: tubulin alpha-1 chain-like [K07374]
  121864251: tubulin alpha-2 chain [K07374]
  121867164: tubulin alpha chain-like [K07374]
  121871382: tubulin alpha-3 chain-like isoform X1 [K07374]
  121871476: tubulin alpha chain-like [K07374]
  121872813: tubulin alpha-1D chain [K07374]
  121874209: tubulin alpha-1 chain-like [K07374]
  121878359: tubulin alpha-1A chain [K07374]
  121878471: tubulin alpha-4A chain-like isoform X1 [K07374]
  121880151: tubulin alpha-3 chain isoform X1 [K07374]
  121880165: tubulin alpha-1 chain isoform X1 [K07374]
  121856267: tubulin beta chain [K07375]
  121861318: tubulin beta-2 chain [K07375]
  121869579: tubulin beta chain-like isoform X1 [K07375]
  121870675: tubulin beta chain-like isoform X1 [K07375]
  121871429: tubulin beta chain-like isoform X1 [K07375]
  121873311: tubulin beta chain-like [K07375]
  121875872: tubulin beta chain-like [K07375]
  121875981: tubulin beta-1 chain [K07375]
  121876631: tubulin beta chain-like [K07375]
  121860802: tubulin gamma-1 chain isoform X1 [K10389]
  Khc (121856210): kinesin heavy chain-like isoform X1 [K10396; EC 5.6.1.3]
  121860083: kinesin heavy chain-like isoform X1 [K10396; EC 5.6.1.3]
  Klc (121867167): kinesin light chain-like isoform X1 [K10407]
  Klp64D (121853491): kinesin-like protein KIF3A [K10394]
  121855008: kinesin-like protein KIF3B isoform X1 [K20196]
  Kap3 (121876602): kinesin-associated protein 3-like isoform X1 [K25388]
  121853474: LOW QUALITY PROTEIN: kinesin-like protein KIF17 [K20198]
  unc-104 (121872966): kinesin-like protein unc-104 isoform X1 [K10392]
  Khc-73 (121876094): kinesin-like protein KIF13A isoform X1 [K17914]
  121868756: kinesin-like protein KIF14 [K17915]
  Klp98A (121880043): kinesin-like protein Klp98A isoform X1 [K17916]
  121865805: chromosome-associated kinesin KIF4A-like [K10395]
  Klp31E (121862100): LOW QUALITY PROTEIN: kinesin-like protein KIF21A [K24185]
  Klp61F (121867994): kinesin-like protein KIF11-A [K10398]
  121854308: kinesin-like protein KIF20B [K10402]
  pav (121868001): kinesin-like protein KIF23 isoform X1 [K17387]
  121858604: centromere-associated protein E-like [K11498]
  Klp67A (121867701): kinesin-like protein KIF18A isoform X1 [K10401]
  121867585: kinesin-like protein KIF19 isoform X1 [K26157]
  121854313: kinesin-like protein KIF26B isoform X1 [K10404]
  121876389: uncharacterized protein LOC121876389 [K10404]
  Klp10A (121863768): kinesin-like protein KIF2A isoform X1 [K10393]
  121880046: carboxy-terminal kinesin 2-like isoform X1 [K10405; EC 5.6.1.4]
  Myo31DF (121862480): unconventional myosin ID-like [K10356]
  Myo61F (121867196): LOW QUALITY PROTEIN: unconventional myosin IC-like [K10356]
  121870722: unconventional myosin-Ia-like [K10356]
  121874040: unconventional myosin-Ie-like isoform X1 [K10356]
  121859773: LOW QUALITY PROTEIN: myosin-IIIb-like [K08834; EC 2.7.11.1]
  ninaC (121865188): neither inactivation nor afterpotential protein C-like isoform X1 [K08834; EC 2.7.11.1]
  didum (121872883): unconventional myosin-Va-like isoform X1 [K10357]
  jar (121877791): unconventional myosin-VI-like isoform X1 [K10358]
  ck (121879667): myosin-VIIa-like isoform X1 [K10359]
  121875558: unconventional myosin-IXa-like isoform X1 [K10360]
  121871787: uncharacterized protein LOC121871787 isoform X1 [K10361]
  121877237: uncharacterized protein LOC121877237 isoform X1 [K10362]
  121859399: myosin heavy chain, muscle-like isoform X1 [K17751]
  121859400: myosin heavy chain, muscle-like isoform X1 [K17751]
  121859401: myosin heavy chain, muscle-like isoform X1 [K17751]
  121859402: myosin heavy chain, muscle-like isoform X1 [K17751]
  121859403: myosin heavy chain, muscle-like [K17751]
  121859405: myosin heavy chain, muscle-like isoform X1 [K17751]
  121859406: myosin heavy chain, muscle-like isoform X1 [K17751]
  121859408: myosin heavy chain, muscle-like isoform X1 [K17751]
  121859648: myosin heavy chain, muscle-like [K17751]
  121880079: myosin heavy chain, muscle-like isoform X1 [K17751]
  zip (121855658): myosin heavy chain, non-muscle-like isoform X1 [K10352]
  Mlc-c (121870451): myosin-2 essential light chain-like [K12751]
  sqh (121868454): myosin regulatory light chain sqh [K12757]
  121853398: actin-like isoform X1 [K12314]
  121853426: actin-like [K12314]
  121853519: actin-like isoform X1 [K12314]
  121853520: actin-like [K12314]
  121853521: actin-like isoform X1 [K12314]
  121853522: actin-like [K12314]
  121853523: actin [K12314]
  121853524: actin-like [K12314]
  121853525: actin-like [K12314]
  121853663: actin-like isoform X1 [K12314]
  121853664: actin-like isoform X1 [K12314]
  121853665: actin-like [K12314]
  121853666: actin-like [K12314]
  121853667: actin-like [K12314]
  121853399: actin, muscle-like [K05692]
  121853407: actin-3, muscle-specific-like isoform X1 [K05692]
  121853408: actin-3, muscle-specific-like [K05692]
  121853409: actin-3, muscle-specific-like isoform X1 [K05692]
  121853410: actin, muscle-like [K05692]
  121853411: actin-3, muscle-specific-like [K05692]
  121853432: actin, muscle-like [K05692]
  121853433: actin-57B-like [K05692]
  121853434: actin, muscle-like [K05692]
  121853435: actin, muscle-like [K05692]
  121853508: actin, muscle-type A2-like [K05692]
  121853510: actin, muscle-like [K05692]
  121853512: actin, muscle-like [K05692]
  121853533: actin, muscle-like [K05692]
  121853538: actin, muscle-like [K05692]
  121853545: actin-5, muscle-specific-like [K05692]
  121853552: actin-2, muscle-specific-like [K05692]
  121853553: actin, muscle-like [K05692]
  121853554: actin, muscle-like [K05692]
  121853555: actin, muscle-like [K05692]
  121853556: actin, muscle-like [K05692]
  121853557: actin, muscle-like [K05692]
  121853584: actin, muscle-type A2-like [K05692]
  121853590: actin, muscle-like [K05692]
  121853592: actin, muscle-like [K05692]
  121853593: actin-like [K05692]
  121853633: actin-3, muscle-specific-like [K05692]
  121853634: actin-3, muscle-specific-like [K05692]
  121853635: actin-3, muscle-specific-like [K05692]
  121853636: actin, muscle-like [K05692]
  121853649: actin, muscle-like [K05692]
  121853650: actin, muscle-like [K05692]
  121853651: actin, muscle-like [K05692]
  121870556: actin, clone 302-like [K05692]
  121870643: actin-3-like [K05692]
  121870694: actin, clone 403 [K05692]
  121870695: actin, clone 403-like [K05692]
  TpnT (121860664): troponin T-like isoform X1 [K12046]
  Tm1 (121878757): tropomyosin isoform X1 [K10373]

Name of this pathway: Motor proteins - Homarus americanus (American lobster)
KEGG pathway hame04814
Class: Cellular Processes > Cell motility
